Organism: Microvenator marinus V1718, genome GCF_007993755.1 (Myxococcota); 16 of 20 orthologous groups of one pathway present.

- PurF, Glutamine phosphoribosylpyrophosphate amidotransferase (COG0034; EC 2.4.2.14): FRD01_RS01120 (WP_146956845.1, 466 aa)
- PurD, Phosphoribosylamine-glycine ligase (COG0151; EC 6.3.4.13): FRD01_RS07255 (WP_146958725.1, 415 aa)
- PurN, Folate-dependent phosphoribosylglycinamide formyltransferase (COG0299; EC 2.1.2.2): FRD01_RS08025 (WP_146958874.1, 208 aa)
- PurL1, Phosphoribosylformylglycinamidine (FGAM) synthase, synthetase domain (COG0046; EC 6.3.5.3): FRD01_RS03305 (WP_146957625.1, 726 aa)
- PurL2, Phosphoribosylformylglycinamidine (FGAM) synthase, glutamine amidotransferase domain (COG0047; EC 6.3.5.3): FRD01_RS03310 (WP_146957627.1, 233 aa)
- PurS, Phosphoribosylformylglycinamidine (FGAM) synthase, PurS subunit (COG1828; EC 6.3.5.3): FRD01_RS03315 (WP_146957629.1, 80 aa)
- PurM, Phosphoribosylaminoimidazole (AIR) synthetase (COG0150; EC 6.3.3.1): FRD01_RS02190 (WP_146957228.1, 343 aa)
- PurK, Phosphoribosylaminoimidazole carboxylase (NCAIR synthetase) (COG0026; EC 6.3.4.18): FRD01_RS23780 (WP_146963679.1, 389 aa)
- PurE, Phosphoribosylcarboxyaminoimidazole (NCAIR) mutase (COG0041; EC 5.4.99.18): FRD01_RS23785 (WP_146963681.1, 167 aa)
- PurC, Phosphoribosylaminoimidazole-succinocarboxamide (SAICAR) synthase (COG0152; EC 6.3.2.6): FRD01_RS03320 (WP_146957631.1, 238 aa)
- PurB, Adenylosuccinate lyase (COG0015; EC 4.3.2.2): FRD01_RS03325 (WP_146957633.1, 432 aa)
- PurH, Phosphoribosylaminoimidazolecarboxamide formyltransferase (AICAR transformylase) (COG0138; EC 2.1.2.3): FRD01_RS07260 (WP_146958726.1, 499 aa)
- PurA, Adenylosuccinate synthase (COG0104; EC 6.3.4.4): FRD01_RS02100 (WP_146957192.1, 427 aa)
- GuaB, IMP dehydrogenase/GMP reductase (COG0516; EC 1.1.1.205): FRD01_RS02005 (WP_146957159.1, 485 aa)
- GuaA1, GMP synthase, glutamine amidotransferase domain (COG0518; EC 6.3.5.2): FRD01_RS02010 (WP_146957161.1, 514 aa)
- GuaA2, GMP synthase, PP-ATPase domain/subunit (COG0519; EC 6.3.5.2): FRD01_RS02010 (WP_146957161.1, 514 aa)
Not found in this genome: PurT (COG0027), PurU (COG0788), PurP (COG1759), PurO (COG3363)

Pathway or system: Purine biosynthesis.
